Organism: Aspergillus neoniger CBS 115656. Proteins placed by automatic annotation (unreviewed entries).

Sub-pathway: sulfite from sulfate
Step 1 of 3: sulfate adenylyltransferase (EC 2.7.7.4); adenylyl-sulfate kinase (EC 2.7.1.25). Genes: MET3 (BO87DRAFT_377652, A0A318YF34)
  sulfate + ATP + H(+) = adenosine 5'-phosphosulfate + diphosphate [RHEA:18133]
  adenosine 5'-phosphosulfate + ATP = 3'-phosphoadenylyl sulfate + ADP + H(+) [RHEA:24152]
Step 2 of 3: adenylyl-sulfate kinase (EC 2.7.1.25). Genes: BO87DRAFT_454699 (A0A318YZ90)
  adenosine 5'-phosphosulfate + ATP = 3'-phosphoadenylyl sulfate + ADP + H(+) [RHEA:24152]

Pathway: hydrogen sulfide biosynthesis (sulfur metabolism) in Aspergillus neoniger CBS 115656.
